Organism: Homo sapiens
Evidence: text mining, prediction, high-throughput screens or automatic expansion of pathway diagrams; not curated as such by hand

Text-mined or predicted regulation:
1. Transcription factors without a cited paper, each regulates transcription of [this gene product]: CEBPA, CTCF, E2F4, EGR1, HNF4A, MITF [PAZAR, DoRothEA confidence D]; ETS1 [JASPAR, PAZAR, DoRothEA confidence C]; GLYR1, HMBOX1 [ReMap, DoRothEA confidence D]; IRF2 [ARACNe-GTEx, ReMap, DoRothEA confidence C]; NRF1 [ENCODE-proximal]; STAT1 [ARACNe-GTEx, PAZAR, DoRothEA confidence D]

Target: PATL1
Identifier: Q86TB9
Protein name: Protein PAT1 homolog 1